Organism: Vandammella animalimorsus. Proteins placed by automatic annotation (unreviewed entries).

Sub-pathway: IMP from 5-formamido-1-(5-phospho-D-ribosyl)imidazole-4-carboxamide
Step 1 of 1: IMP cyclohydrolase (EC 3.5.4.10); phosphoribosylaminoimidazolecarboxamide formyltransferase (EC 2.1.2.3). Genes: purH (CK625_12870, A0A2A2A7N3)
  IMP + H2O = 5-formamido-1-(5-phospho-D-ribosyl)imidazole-4-carboxamide [RHEA:18445]
  (6R)-10-formyltetrahydrofolate + 5-amino-1-(5-phospho-beta-D-ribosyl)imidazole-4-carboxamide = 5-formamido-1-(5-phospho-D-ribosyl)imidazole-4-carboxamide + (6S)-5,6,7,8-tetrahydrofolate [RHEA:22192]

Sub-pathway: N(1)-(5-phospho-D-ribosyl)glycinamide from 5-phospho-alpha-D-ribose 1-diphosphate
Step 1 of 2: amidophosphoribosyltransferase (EC 2.4.2.14). Genes: purF (CK625_00970, A0A2A2AK82)
  5-phospho-beta-D-ribosylamine + L-glutamate + diphosphate = 5-phospho-alpha-D-ribose 1-diphosphate + L-glutamine + H2O [RHEA:14905]
Step 2 of 2: phosphoribosylamine--glycine ligase (EC 6.3.4.13). Genes: purD (CK625_11185, A0A2A2AD96)
  5-phospho-beta-D-ribosylamine + glycine + ATP = N(1)-(5-phospho-beta-D-ribosyl)glycinamide + ADP + phosphate + H(+) [RHEA:17453]

Sub-pathway: N(2)-formyl-N(1)-(5-phospho-D-ribosyl)glycinamide from N(1)-(5-phospho-D-ribosyl)glycinamide (10-formyl THF route)
Step 1 of 1: phosphoribosylglycinamide formyltransferase 1 (EC 2.1.2.2). Genes: purN (CK625_03735, A0A2A2ALC9)
  N(1)-(5-phospho-beta-D-ribosyl)glycinamide + (6R)-10-formyltetrahydrofolate = N(2)-formyl-N(1)-(5-phospho-beta-D-ribosyl)glycinamide + (6S)-5,6,7,8-tetrahydrofolate + H(+) [RHEA:15053]

Sub-pathway: N(2)-formyl-N(1)-(5-phospho-D-ribosyl)glycinamide from N(1)-(5-phospho-D-ribosyl)glycinamide (formate route)
Step 1 of 1: phosphoribosylglycinamide formyltransferase 2 (EC 6.3.1.21). Genes: purT (CK625_05890, A0A2A2AJJ6)
  N(1)-(5-phospho-beta-D-ribosyl)glycinamide + formate + ATP = N(2)-formyl-N(1)-(5-phospho-beta-D-ribosyl)glycinamide + ADP + phosphate + H(+) [RHEA:24829]

Sub-pathway: 5-amino-1-(5-phospho-D-ribosyl)imidazole from N(2)-formyl-N(1)-(5-phospho-D-ribosyl)glycinamide
Step 1 of 2: phosphoribosylformylglycinamidine synthase (EC 6.3.5.3). Genes: purL (CK625_00565, A0A2A2AK24)
  N(2)-formyl-N(1)-(5-phospho-beta-D-ribosyl)glycinamide + L-glutamine + ATP + H2O = 2-formamido-N(1)-(5-O-phospho-beta-D-ribosyl)acetamidine + L-glutamate + ADP + phosphate + H(+) [RHEA:17129]
Step 2 of 2: phosphoribosylformylglycinamidine cyclo-ligase (EC 6.3.3.1). Genes: purM (CK625_12170, A0A2A2ACT8)
  2-formamido-N(1)-(5-O-phospho-beta-D-ribosyl)acetamidine + ATP = 5-amino-1-(5-phospho-beta-D-ribosyl)imidazole + ADP + phosphate + H(+) [RHEA:23032]

Sub-pathway: 5-amino-1-(5-phospho-D-ribosyl)imidazole-4-carboxylate from 5-amino-1-(5-phospho-D-ribosyl)imidazole (N5-CAIR route)
Step 1 of 2: 5-(carboxyamino)imidazole ribonucleotide synthase (EC 6.3.4.18). Genes: purK (CK625_08205, A0A2A2AEZ3)
  5-amino-1-(5-phospho-beta-D-ribosyl)imidazole + hydrogencarbonate + ATP = 5-carboxyamino-1-(5-phospho-D-ribosyl)imidazole + ADP + phosphate + 2 H(+) [RHEA:19317]
Step 2 of 2: 5-(carboxyamino)imidazole ribonucleotide mutase (EC 5.4.99.18). Genes: purE (CK625_08210, A0A2A2AH41)
  5-carboxyamino-1-(5-phospho-D-ribosyl)imidazole + H(+) = 5-amino-1-(5-phospho-D-ribosyl)imidazole-4-carboxylate [RHEA:13193]

Sub-pathway: 5-amino-1-(5-phospho-D-ribosyl)imidazole-4-carboxamide from 5-amino-1-(5-phospho-D-ribosyl)imidazole-4-carboxylate
Step 1 of 2: phosphoribosylaminoimidazolesuccinocarboxamide synthase (EC 6.3.2.6). Genes: purC (CK625_11165, A0A2A2AFI2)
  5-amino-1-(5-phospho-D-ribosyl)imidazole-4-carboxylate + L-aspartate + ATP = (2S)-2-[5-amino-1-(5-phospho-beta-D-ribosyl)imidazole-4-carboxamido]succinate + ADP + phosphate + 2 H(+) [RHEA:22628]
Step 2 of 2: adenylosuccinate lyase (EC 4.3.2.2). Genes: CK625_04925 (A0A2A2AIQ1)
  N(6)-(1,2-dicarboxyethyl)-AMP = fumarate + AMP [RHEA:16853]
  (2S)-2-[5-amino-1-(5-phospho-beta-D-ribosyl)imidazole-4-carboxamido]succinate = 5-amino-1-(5-phospho-beta-D-ribosyl)imidazole-4-carboxamide + fumarate [RHEA:23920]

Sub-pathway: formate from 10-formyl-5,6,7,8-tetrahydrofolate
Step 1 of 1: formyltetrahydrofolate deformylase (EC 3.5.1.10). Genes: purU (CK625_04250, A0A2A2ALF6)
  (6R)-10-formyltetrahydrofolate + H2O = (6S)-5,6,7,8-tetrahydrofolate + formate + H(+) [RHEA:19833]

Pathway: IMP biosynthesis via de novo pathway (purine metabolism) in Vandammella animalimorsus.
